A KEGG organism pathway
Organism: Thermus scotoductus (Prokaryotes > Bacteria > Deinococcota > Thermus)
Genes are placed on KEGG's reference pathway by orthology. The organism may not use every step.

## Reaction sequence 1 (genes listed for only part of it)
1. L-Glutamate => 4-Aminobutanoate. Reaction R00261. No gene is listed for this step.
2. 4-Aminobutanoate <=> Succinate semialdehyde. 4-Aminobutanoate + 2-Oxoglutarate <=> Succinate semialdehyde + L-Glutamate (R01648, EC 2.6.1.19). Catalysed by 4-aminobutyrate aminotransferase: gabT1 (TSC_c10230); 4-aminobutyrate aminotransferase / (S)-3-amino-2-methylpropionate transaminase / 5-aminovalerate transaminase: gabT2 (TSC_c12790), gabT3 (TSC_c12900).
3. Succinate semialdehyde => Succinate. Succinate semialdehyde + NAD+ + H2O <=> Succinate + NADH + H+ (R00713, EC 1.2.1.16). Catalysed by succinate-semialdehyde dehydrogenase / glutarate-semialdehyde dehydrogenase: TSC_c12650. Alternatively: Succinate semialdehyde + NADP+ + H2O <=> Succinate + NADPH + H+ (R00714, EC 1.2.1.16, 1.2.1.79). Catalysed by succinate-semialdehyde dehydrogenase / glutarate-semialdehyde dehydrogenase: TSC_c12650.

## Further reactions
L-Glutamate <=> Ammonia + 2-Oxoglutarate. L-Glutamate + NAD+ + H2O <=> 2-Oxoglutarate + Ammonia + NADH + H+ (R00243, EC 1.4.1.3). Catalysed by glutamate dehydrogenase (NAD(P)+): gdhA1 (TSC_c22050), gdhA2 (TSC_c22060).
L-Glutamate <=> Ammonia + 2-Oxoglutarate. L-Glutamate + NADP+ + H2O <=> 2-Oxoglutarate + Ammonia + NADPH + H+ (R00248, EC 1.4.1.13, 1.4.1.3). Catalysed by glutamate dehydrogenase (NAD(P)+): gdhA1, gdhA2; glutamate synthase (NADPH) large chain: TSC_c20490.
L-Glutamine + 2-Oxoglutarate => L-Glutamate. 2 L-Glutamate + NADP+ <=> L-Glutamine + 2-Oxoglutarate + NADPH + H+ (R00114, EC 1.4.1.13). Catalysed by glutamate synthase (NADPH) large chain: TSC_c20490.
L-Glutamate => L-Glutamine. ATP + L-Glutamate + Ammonia <=> ADP + Orthophosphate + L-Glutamine (R00253, EC 6.3.1.2). Catalysed by glutamine synthetase: glnA (TSC_c05100).
L-Glutamine => Ammonia + L-Glutamate. L-Glutamine + H2O <=> L-Glutamate + Ammonia (R00256, EC 3.5.1.2, 6.3.5.5). Catalysed by carbamoyl-phosphate synthase large subunit: carB (TSC_c14100); carbamoyl-phosphate synthase small subunit: carA (TSC_c02790); phosphoribosylformylglycinamidine synthase subunit PurQ / glutaminase: purQ (TSC_c21810).
L-Glutamine => Carbamoyl phosphate. 2 ATP + L-Glutamine + HCO3- + H2O <=> 2 ADP + Orthophosphate + L-Glutamate + Carbamoyl phosphate (R00575, EC 6.3.5.5). Catalysed by carbamoyl-phosphate synthase large subunit: carB; carbamoyl-phosphate synthase small subunit: carA.
L-Glutamine => D-Glucosamine 6-phosphate. L-Glutamine + D-Fructose 6-phosphate <=> L-Glutamate + D-Glucosamine 6-phosphate (R00768, EC 2.6.1.16). Catalysed by glutamine---fructose-6-phosphate transaminase (isomerizing): glmS1 (TSC_c19830), glmS2 (TSC_c24230).
L-Glutamine => 5-Phosphoribosylamine. 5-Phosphoribosylamine + Diphosphate + L-Glutamate <=> L-Glutamine + 5-Phospho-alpha-D-ribose 1-diphosphate + H2O (R01072, EC 2.4.2.14). Catalysed by amidophosphoribosyltransferase: purF (TSC_c21840).
(S)-1-Pyrroline-5-carboxylate <=> L-Glutamate. (S)-1-Pyrroline-5-carboxylate + NAD+ + 2 H2O <=> L-Glutamate + NADH + H+ (R00707, EC 1.2.1.88). Catalysed by 1-pyrroline-5-carboxylate dehydrogenase: TSC_c22660.
(S)-1-Pyrroline-5-carboxylate <=> L-Glutamate. (S)-1-Pyrroline-5-carboxylate + NADP+ + 2 H2O <=> L-Glutamate + NADPH + H+ (R00708, EC 1.2.1.88). Catalysed by 1-pyrroline-5-carboxylate dehydrogenase: TSC_c22660.
Pyruvate => L-Alanine. L-Alanine + NAD+ + H2O <=> Pyruvate + Ammonia + NADH + H+ (R00396, EC 1.4.1.1). Catalysed by alanine dehydrogenase: ald1 (TSC_c22560), ald2 (TSC_c23050).
L-Alanine => Pyruvate. L-Alanine + Glyoxylate <=> Pyruvate + Glycine (R00369, EC 2.6.1.44). Catalysed by alanine-glyoxylate transaminase / serine-glyoxylate transaminase / serine-pyruvate transaminase: TSC_c03320, TSC_c15870.
L-Aspartate <=> Oxaloacetate. L-Aspartate + 2-Oxoglutarate <=> Oxaloacetate + L-Glutamate (R00355, EC 2.6.1.1). Catalysed by aspartate aminotransferase: TSC_c24520.
L-Aspartate => Oxaloacetate. L-Aspartate + H2O + Oxygen <=> Oxaloacetate + Ammonia + Hydrogen peroxide (R00357, EC 1.4.3.16). Catalysed by L-aspartate oxidase: nadB (TSC_c12220).
L-Aspartate => N6-(1,2-Dicarboxyethyl)-AMP. GTP + IMP + L-Aspartate <=> GDP + Orthophosphate + N6-(1,2-Dicarboxyethyl)-AMP (R01135, EC 6.3.4.4). Catalysed by adenylosuccinate synthase: purA (TSC_c22620).
N6-(1,2-Dicarboxyethyl)-AMP => Fumarate. N6-(1,2-Dicarboxyethyl)-AMP <=> Fumarate + AMP (R01083, EC 4.3.2.2). Catalysed by adenylosuccinate lyase: purB (TSC_c21760).
L-Aspartate => N-Carbamoyl-L-aspartate. Carbamoyl phosphate + L-Aspartate <=> Orthophosphate + N-Carbamoyl-L-aspartate (R01397, EC 2.1.3.2). Catalysed by aspartate carbamoyltransferase catalytic subunit: pyrB (TSC_c18310).
L-Aspartate => N-(L-Arginino)succinate. ATP + L-Citrulline + L-Aspartate <=> AMP + Diphosphate + N-(L-Arginino)succinate (R01954, EC 6.3.4.5). Catalysed by argininosuccinate synthase: argG (TSC_c02740).
N-(L-Arginino)succinate => Fumarate. N-(L-Arginino)succinate <=> Fumarate + L-Arginine (R01086, EC 4.3.2.1). Catalysed by argininosuccinate lyase: argH1 (TSC_c02750), argH2 (TSC_c09570).

## Compounds on the reference map, across all species
Ammonia; Pyruvate; L-Glutamate; 2-Oxoglutarate; Oxaloacetate; L-Alanine; Succinate; L-Aspartate; L-Glutamine; Fumarate; L-Asparagine; Citrate; Carbamoyl phosphate; Succinate semialdehyde; 4-Aminobutanoate; D-Glucosamine 6-phosphate; D-Aspartate; N-Carbamoyl-L-aspartate; 2-Oxoglutaramate; N-Acetyl-L-aspartate; 2-Oxosuccinamate; 5-Phosphoribosylamine; N-(L-Arginino)succinate; N6-(1,2-Dicarboxyethyl)-AMP; (S)-1-Pyrroline-5-carboxylate; N-Acetylaspartylglutamate; beta-Citryl-L-glutamate; N-Acetylaspartylglutamylglutamate

The pathway described above: Alanine, aspartate and glutamate metabolism - Thermus scotoductus
KEGG pathway tsc00250
Class: Metabolism > Amino acid metabolism

## Related pathways
Glycolysis / Gluconeogenesis; Citrate cycle (TCA cycle); Arginine biosynthesis; Purine metabolism; Pyrimidine metabolism; Glycine, serine and threonine metabolism; Monobactam biosynthesis; Lysine biosynthesis; Arginine and proline metabolism; Histidine metabolism; beta-Alanine metabolism; Cyanoamino acid metabolism; D-Amino acid metabolism; Glutathione metabolism; Amino sugar and nucleotide sugar metabolism; Pyruvate metabolism; Glyoxylate and dicarboxylate metabolism; Butanoate metabolism; C5-Branched dibasic acid metabolism; Nicotinate and nicotinamide metabolism; Pantothenate and CoA biosynthesis; Porphyrin metabolism; Nitrogen metabolism
